Benzoate degradation - Alpha proteobacterium HIMB5
KEGG pathway apm00362
Organism: Alpha proteobacterium HIMB5 (Prokaryotes > Bacteria > Alphaproteobacteria > unclassified Pelagibacteraceae)
The steps and any description are KEGG's general ones. This genome's genes are matched to them by orthology.
Class: Metabolism > Xenobiotics biodegradation and metabolism

## Reactions
Cyclohexane-1-carboxylate => trans-4-Hydroxycyclohexanecarboxylate. Cyclohexane-1-carboxylate + 2 Reduced ferredoxin + Oxygen + 2 H+ <=> trans-4-Hydroxycyclohexanecarboxylate + 2 Oxidized ferredoxin + H2O (R13327, EC 1.14.15.40). Catalysed by ferredoxin, 2Fe-2S: HIMB5_00002190.
2-Hydroxy-2,4-pentadienoate => 4-Hydroxy-2-oxopentanoate. 2-Hydroxy-2,4-pentadienoate + H2O <=> 4-Hydroxy-2-oxopentanoate (R02601, EC 4.2.1.80). Catalysed by 2-keto-4-pentenoate hydratase: HIMB5_00005140.
3-Hydroxypimeloyl-CoA => 3-Oxopimeloyl-CoA. 3-Hydroxypimeloyl-CoA + NAD+ <=> 3-Oxopimeloyl-CoA + NADH + H+ (R05305, EC 1.1.1.35). Catalysed by 3-hydroxyacyl-CoA dehydrogenase: HIMB5_00009720.
Acetoacetyl-CoA => Acetyl-CoA. 2 Acetyl-CoA <=> CoA + Acetoacetyl-CoA (R00238, EC 2.3.1.9). Catalysed by acetyl-CoA C-acetyltransferase: HIMB5_00012860.

## Compounds on the reference map, across all species
Pyruvate; Acetyl-CoA; Oxaloacetate; Acetaldehyde; Catechol; Succinyl-CoA; Phenol; 4-Hydroxybenzoate; Benzoate; 2,3-Dihydroxybenzoate; 3,4-Dihydroxybenzoate; Acetoacetyl-CoA; Benzoyl-CoA; Glutaryl-CoA; Hydroquinone; 3-Hydroxybenzoate; 2-Hydroxy-2,4-pentadienoate; 2,5-Dihydroxybenzoate; 2-Hydroxymuconate semialdehyde; 3-Oxoadipate; Crotonoyl-CoA; Pimeloyl-CoA; (S)-3-Hydroxybutanoyl-CoA; 3-Carboxy-cis,cis-muconate; 2-Carboxy-2,5-dihydro-5-oxofuran-2-acetate; Benzene; Resorcinol; 2-Maleylacetate; 3-Oxoadipyl-CoA; Glutaconyl-1-CoA; cis,cis-Muconate; 2-Hydroxymuconate; 4-Methoxybenzoate; Benzene-1,2,4-triol; 4-Hydroxybenzoyl-CoA; gamma-Oxalocrotonate; 2-Oxo-2,3-dihydrofuran-5-acetate; 4-Hydroxy-2-oxopentanoate; 2-Pyrone-4,6-dicarboxylate; 3-Hydroxy-cis,cis-muconate; 4-Oxocyclohexanecarboxylate; cis-1,2-Dihydrobenzene-1,2-diol; 4-Carboxy-4-hydroxy-2-oxoadipate; (1E,3E)-4-Hydroxybuta-1,3-diene-1,2,4-tricarboxylate; trans-4-Hydroxycyclohexanecarboxylate; (1E)-4-Oxobut-1-ene-1,2,4-tricarboxylate; 3-Carboxy-2-hydroxymuconate semialdehyde; 4-Carboxy-2-hydroxymuconate semialdehyde; 3-Carboxy-2,5-dihydro-5-oxofuran-2-acetate; 2-Hydroxy-2-hydropyrone-4,6-dicarboxylate; Parapyruvate; 4-Methylene-2-oxoglutarate; (1R,6S)-1,6-Dihydroxycyclohexa-2,4-diene-1-carboxylate; Cyclohexa-1,5-diene-1-carbonyl-CoA; 2-Aminobenzenesulfonate; 3-Sulfocatechol; 3-Hydroxypimeloyl-CoA; 3-Oxopimeloyl-CoA; 6-Carboxyhex-2-enoyl-CoA; 6-Hydroxycyclohex-1-ene-1-carbonyl-CoA; Cyclohexa-2,5-diene-1-carbonyl-CoA; Cyclohexa-1,4-diene-1-carbonyl-CoA; Cyclohex-1-ene-1-carbonyl-CoA; 2-Hydroxycyclohexane-1-carbonyl-CoA; 2-Oxocyclohexane-1-carbonyl-CoA; 6-Oxocyclohex-1-ene-1-carbonyl-CoA; Cyclohexane-1-carboxylate; Cyclohexane-1-carbonyl-CoA; 5-Carboxy-2-pentenoyl-CoA; (S)-5-Oxo-2,5-dihydrofuran-2-acetate; 3,4-Didehydroadipyl-CoA; 3,4-Didehydroadipyl-CoA semialdehyde; 2,3-Epoxy-2,3-dihydrobenzoyl-CoA; 2,6-Dihydroxybenzoate; cis-4-Hydroxycyclohexane-1-carboxylate; 4-Oxocyclohex-2-ene-1-carboxylate; 4-Oxocyclohex-2,5-dienecarboxylate

## Related pathways
Glycolysis / Gluconeogenesis; Citrate cycle (TCA cycle); Tyrosine metabolism; Phenylalanine metabolism; Folate biosynthesis
